MapMan bin: Protein biosynthesis > organelle machinery > plastidial ribosome > large ribosomal subunit proteome > component psRPL17
Species: Pisum sativum
Database: MapMan bin assignment (PLAZA 5.0)
Identifier: 17.7.2.1.15
Parent bin: Protein biosynthesis > organelle machinery > plastidial ribosome > large ribosomal subunit proteome

Genes assigned to this bin (1):
- Psat5g146400
